EMBL GEMs Thiolapillus brandeum Hiromi 1: Glyoxylate and dicarboxylate metabolism
Organism: Thiolapillus brandeum Hiromi 1
4 reactions and 3 genes.
The model file names no subsystems; reactions are grouped by the subsystem or pathway that their identifiers have in BiGG, VMH, KEGG or MetaCyc, so a group may be only a fragment of its pathway.

1. Glycolate oxidase (GLYCTO1), EC 1.1.3.15
   Glycolate + O2 -> Glyoxylate + Hydrogen peroxide  (cytosol)
   Genes: WP_041064113.1

2. Glyoxylate oxidase (GLXO1)
   Glyoxylate + H2O + Nicotinamide adenine dinucleotide -> 2 H+ + Nicotinamide adenine dinucleotide - reduced + Oxalate  (cytosol)
   Genes: WP_041066351.1

3. Serine-glyoxilate aminotransferase (SPT_syn), EC 2.6.1.45
   Glyoxylate + L-Serine <-> Glycine + Hydroxypyruvate  (cytosol)

4. Glycine oxidase (GLYO1), EC 1.4.3.19, 1.4.3.3
   Glycine + H2O + O2 -> Glyoxylate + Hydrogen peroxide + Ammonium  (cytosol)
   Genes: WP_041065205.1

Genes: WP_041066351.1, WP_041064113.1, WP_041065205.1